# Teichoic acid biosynthesis - Candidatus Gullanella endobia
KEGG pathway ged00552
Organism: Candidatus Gullanella endobia (Prokaryotes > Bacteria > Enterobacteria > Gullanella)
Projected from a reference pathway through KEGG orthologs, so not all of it need apply to this organism.
Class: Metabolism > Glycan biosynthesis and metabolism

Teichoic acids (TAs) are a class of cell surface glycopolymers found in the cell wall of Gram-positive bacteria. They are anionic polymers consisting of glycerol phosphate (GroP) or ribitol phosphate (RboP) repeat units linked by phosphodiester bonds. There are two types of teichoic acids: wall teichoic acid (WTA), which is attached to peptidoglycan by a disaccharide linkage unit, and lipoteichoic acid (LTA), which is attached to the plasma membrane by the Glc-DAG anchor. The repat units of both WTA and LTA may further be modified by glycosyl residues and/or D-alanine esters, generating structural variations.

Reactions:
- di-trans,poly-cis-Undecaprenyl diphosphate => di-trans,poly-cis-Undecaprenyl phosphate. di-trans,poly-cis-Undecaprenyl diphosphate + H2O <=> di-trans,poly-cis-Undecaprenyl phosphate + Orthophosphate (R05627, EC 3.6.1.27). Catalysed by undecaprenyl-diphosphatase: uppP (FVIR_GE00423).
